L-threonine biosynthesis in Thermopolyspora flexuosa

Class: Amino-acid biosynthesis. Proteins placed by automatic annotation (unreviewed entries).

Sub-pathway: L-threonine from L-aspartate
Step 1 of 5: aspartate kinase (EC 2.7.2.4). Genes: FHX40_4783 (A0A543IPZ7)
  L-aspartate + ATP = 4-phospho-L-aspartate + ADP [RHEA:23776]
Step 2 of 5: aspartate-semialdehyde dehydrogenase (EC 1.2.1.11). Genes: asd (FHX40_4784, A0A543IPX6)
  L-aspartate 4-semialdehyde + phosphate + NADP(+) = 4-phospho-L-aspartate + NADPH + H(+) [RHEA:24284]
Step 3 of 5: homoserine dehydrogenase (EC 1.1.1.3). Genes: FHX40_3400 (A0A543J1G9)
  L-homoserine + NAD(+) = L-aspartate 4-semialdehyde + NADH + H(+) [RHEA:15757]
  L-homoserine + NADP(+) = L-aspartate 4-semialdehyde + NADPH + H(+) [RHEA:15761]
Step 4 of 5: homoserine kinase (EC 2.7.1.39). Genes: thrB (FHX40_3394, A0A543J1E9)
  L-homoserine + ATP = O-phospho-L-homoserine + ADP + H(+) [RHEA:13985]
Step 5 of 5: threonine synthase (EC 4.2.3.1). Genes: FHX40_3395 (A0A543J1G1)
  O-phospho-L-homoserine + H2O = L-threonine + phosphate [RHEA:10840]
